DTDP-L-rhamnose biosynthesis in Duganella vulcania

Class: Carbohydrate biosynthesis. Proteins placed by automatic annotation (unreviewed entries).

Member: dTDP-4-dehydrorhamnose 3,5-epimerase (EC 5.1.3.13). Genes: rfbC (GTP81_09925, A0A845HFG2), rfbC (GTP81_07290, A0A845HGR4)
  dTDP-4-dehydro-6-deoxy-alpha-D-glucose = dTDP-4-dehydro-beta-L-rhamnose [RHEA:16969]
Member: dTDP-4-dehydrorhamnose reductase (EC 1.1.1.133). Genes: rfbD (GTP81_07285, A0A845HBQ8)
  dTDP-beta-L-rhamnose + NADP(+) = dTDP-4-dehydro-beta-L-rhamnose + NADPH + H(+) [RHEA:21796]
